AGORA2 Paeniclostridium sordellii UMC178: Pentose phosphate pathway
Organism: Paeniclostridium sordellii UMC178
13 reactions and 14 genes.
Reactions are grouped by the subsystem they have in other AGORA2 strains.

reaction | equation | compartment | EC | gene rule | PMID
Deoxyribokinase | ATP + 2-deoxy-D-ribose => 2-deoxy-D-ribose 5-phosphate(2-) + ADP + H+ | cytoplasm | 2.7.1.15 | Paeniclostridium_sordellii_UMC178__.RAST.CDS.1629 or Paeniclostridium_sordellii_UMC178__.RAST.CDS.1309 | -
2-Deoxy-D-ribose-5-phosphate acetaldehyde-lyase | 2-deoxy-D-ribose 5-phosphate(2-) <=> Acetaldehyde + Glyceraldehyde 3-phosphate | cytoplasm | 4.1.2.4 | Paeniclostridium_sordellii_UMC178__.RAST.CDS.2561 or Paeniclostridium_sordellii_UMC178__.RAST.CDS.2183 | -
Transaldolase | Glyceraldehyde 3-phosphate + Sedoheptulose 7-phosphate <=> D-Erythrose 4-phosphate + D-Fructose 6-phosphate | cytoplasm | 2.2.1.2 | Paeniclostridium_sordellii_UMC178__.RAST.CDS.2558 or Paeniclostridium_sordellii_UMC178__.RAST.CDS.35 | -
Sedoheptulose 1,7-bisphosphate D-glyceraldehyde-3-phosphate-lyase | Sedoheptulose 1,7-bisphosphate <=> Dihydroxyacetone phosphate + D-Erythrose 4-phosphate | cytoplasm | 4.1.2.13 | Paeniclostridium_sordellii_UMC178__.RAST.CDS.2976 | -
Transketolase | D-Erythrose 4-phosphate + D-xylulose 5-phosphate(2-) <=> D-Fructose 6-phosphate + Glyceraldehyde 3-phosphate | cytoplasm | 2.2.1.1 | Paeniclostridium_sordellii_UMC178__.RAST.CDS.6 or Paeniclostridium_sordellii_UMC178__.RAST.CDS.7 | -
Transketolase | alpha-D-Ribose 5-phosphate + D-xylulose 5-phosphate(2-) <=> Glyceraldehyde 3-phosphate + Sedoheptulose 7-phosphate | cytoplasm | 2.2.1.1 | Paeniclostridium_sordellii_UMC178__.RAST.CDS.6 or Paeniclostridium_sordellii_UMC178__.RAST.CDS.7 | -
ATPSedoheptulose 7-phosphate 1-phosphotransferase | ATP + Sedoheptulose 7-phosphate => ADP + H+ + Sedoheptulose 1,7-bisphosphate | cytoplasm | 2.7.1.11 | Paeniclostridium_sordellii_UMC178__.RAST.CDS.2917 | -
2-Deoxy-D-Ribose 1-Phosphate 1, 5-Phosphomutase Ec:5.4.2.7 | 2-Deoxy-D-ribose 1-phosphate <=> 2-deoxy-D-ribose 5-phosphate(2-) | cytoplasm | 5.4.2.7 | Paeniclostridium_sordellii_UMC178__.RAST.CDS.2057 | -
Phosphopentomutase | alpha-D-Ribose 1-phosphate <=> alpha-D-Ribose 5-phosphate | cytoplasm | 5.4.2.-, 5.4.2.2, 5.4.2.7 | Paeniclostridium_sordellii_UMC178__.RAST.CDS.2057 | -
Phosphoribosylpyrophosphate Synthetase | ATP + alpha-D-Ribose 5-phosphate <=> AMP + H+ + 5-Phospho-alpha-D-ribose 1-diphosphate | cytoplasm | 2.7.6.1 | Paeniclostridium_sordellii_UMC178__.RAST.CDS.63 | -
Ribose-5-Phosphate Isomerase | alpha-D-Ribose 5-phosphate <=> D-ribulose 5-phosphate(2-) | cytoplasm | 5.3.1.6 | Paeniclostridium_sordellii_UMC178__.RAST.CDS.25 | -
Ribulose 5-Phosphate 3-Epimerase | D-ribulose 5-phosphate(2-) <=> D-xylulose 5-phosphate(2-) | cytoplasm | 5.1.3.1 | Paeniclostridium_sordellii_UMC178__.RAST.CDS.2109 | -
Ribokinase | ATP + D-ribose => ADP + H+ + alpha-D-Ribose 5-phosphate | cytoplasm | 2.7.1.15 | Paeniclostridium_sordellii_UMC178__.RAST.CDS.1309 or Paeniclostridium_sordellii_UMC178__.RAST.CDS.1629 | -